Organism: Candidatus Methylopumilus planktonicus. Proteins placed by automatic annotation (unreviewed entries).

Sub-pathway: L-leucine from 3-methyl-2-oxobutanoate
Step 1 of 4: 2-isopropylmalate synthase (EC 2.3.3.13). Genes: leuA (BN1208_1127, A0A0D6EXM6)
  3-methyl-2-oxobutanoate + acetyl-CoA + H2O = (2S)-2-isopropylmalate + CoA + H(+) [RHEA:21524]
Step 2 of 4: 3-isopropylmalate dehydratase (EC 4.2.1.33). Genes: leuD (BN1208_0699, A0A0D6EV30), leuC (BN1208_0698, A0A0D6EVV8)
  (2R,3S)-3-isopropylmalate = (2S)-2-isopropylmalate [RHEA:32287]
Step 3 of 4: 3-isopropylmalate dehydrogenase (EC 1.1.1.85). Genes: leuB (BN1208_0700, A0A0D6EVQ8)
  (2R,3S)-3-isopropylmalate + NAD(+) = 4-methyl-2-oxopentanoate + CO2 + NADH [RHEA:32271]
Step 4 of 4: branched-chain-amino-acid transaminase (EC 2.6.1.42). Genes: ilvE (BN1208_1100, A0A0D6EWX6)
  L-isoleucine + 2-oxoglutarate = (S)-3-methyl-2-oxopentanoate + L-glutamate [RHEA:24801]
  L-valine + 2-oxoglutarate = 3-methyl-2-oxobutanoate + L-glutamate [RHEA:24813]
  L-leucine + 2-oxoglutarate = 4-methyl-2-oxopentanoate + L-glutamate [RHEA:18321]

Pathway: L-leucine biosynthesis (amino-acid biosynthesis) in Candidatus Methylopumilus planktonicus.
